Purine metabolism - Acinetobacter zhairuonensis
KEGG pathway azu00230
Organism: Acinetobacter zhairuonensis (Prokaryotes > Bacteria > other Gammaproteobacteria > Acinetobacter)
Genes are placed on KEGG's reference pathway by orthology. The organism may not use every step.
Only part of this genome's gene assignments is listed here.
Class: Metabolism > Nucleotide metabolism

De novo purine biosynthesis, PRPP + glutamine => IMP (module M00048, complete in this genome)
1) 5-Phospho-alpha-D-ribose 1-diphosphate + L-Glutamine => 5-Phosphoribosylamine. 5-Phosphoribosylamine + Diphosphate + L-Glutamate <=> L-Glutamine + 5-Phospho-alpha-D-ribose 1-diphosphate + H2O (R01072, EC 2.4.2.14). Catalysed by amidophosphoribosyltransferase: purF (ACJQW4_15615).
2) 5-Phosphoribosylamine => 5'-Phosphoribosylglycinamide. Reaction R04144.
3) 5'-Phosphoribosylglycinamide => 5'-Phosphoribosyl-N-formylglycinamide. Reaction R04325 or R06974.
4) 5'-Phosphoribosyl-N-formylglycinamide => 2-(Formamido)-N1-(5'-phosphoribosyl)acetamidine. ATP + 5'-Phosphoribosyl-N-formylglycinamide + L-Glutamine + H2O <=> ADP + Orthophosphate + 2-(Formamido)-N1-(5'-phosphoribosyl)acetamidine + L-Glutamate (R04463, EC 6.3.5.3). Catalysed by phosphoribosylformylglycinamidine synthase: purL (ACJQW4_00100).
5) 2-(Formamido)-N1-(5'-phosphoribosyl)acetamidine => Aminoimidazole ribotide. ATP + 2-(Formamido)-N1-(5'-phosphoribosyl)acetamidine <=> ADP + Orthophosphate + Aminoimidazole ribotide (R04208, EC 6.3.3.1). Catalysed by phosphoribosylformylglycinamidine cyclo-ligase: purM (ACJQW4_00210).
6) Aminoimidazole ribotide => 5-Carboxyamino-1-(5-phospho-D-ribosyl)imidazole. Reaction R07404.
7) 5-Carboxyamino-1-(5-phospho-D-ribosyl)imidazole <=> 1-(5-Phospho-D-ribosyl)-5-amino-4-imidazolecarboxylate. Reaction R07405.
8) 1-(5-Phospho-D-ribosyl)-5-amino-4-imidazolecarboxylate <=> 1-(5'-Phosphoribosyl)-5-amino-4-(N-succinocarboxamide)-imidazole. ATP + 1-(5-Phospho-D-ribosyl)-5-amino-4-imidazolecarboxylate + L-Aspartate <=> ADP + Orthophosphate + 1-(5'-Phosphoribosyl)-5-amino-4-(N-succinocarboxamide)-imidazole (R04591, EC 6.3.2.6). Catalysed by phosphoribosylaminoimidazole-succinocarboxamide synthase: purC (ACJQW4_05525).
9) 1-(5'-Phosphoribosyl)-5-amino-4-(N-succinocarboxamide)-imidazole <=> 1-(5'-Phosphoribosyl)-5-amino-4-imidazolecarboxamide. 1-(5'-Phosphoribosyl)-5-amino-4-(N-succinocarboxamide)-imidazole <=> Fumarate + 1-(5'-Phosphoribosyl)-5-amino-4-imidazolecarboxamide (R04559, EC 4.3.2.2). Catalysed by adenylosuccinate lyase: purB (ACJQW4_10595).
10) 1-(5'-Phosphoribosyl)-5-amino-4-imidazolecarboxamide => 1-(5'-Phosphoribosyl)-5-formamido-4-imidazolecarboxamide. 10-Formyltetrahydrofolate + 1-(5'-Phosphoribosyl)-5-amino-4-imidazolecarboxamide <=> Tetrahydrofolate + 1-(5'-Phosphoribosyl)-5-formamido-4-imidazolecarboxamide (R04560, EC 2.1.2.3). Catalysed by phosphoribosylaminoimidazolecarboxamide formyltransferase / IMP cyclohydrolase: purH (ACJQW4_15920).
11) 1-(5'-Phosphoribosyl)-5-formamido-4-imidazolecarboxamide <=> IMP. IMP + H2O <=> 1-(5'-Phosphoribosyl)-5-formamido-4-imidazolecarboxamide (R01127, EC 3.5.4.10). Catalysed by phosphoribosylaminoimidazolecarboxamide formyltransferase / IMP cyclohydrolase: purH.

Adenine ribonucleotide biosynthesis, IMP => ADP,ATP (module M00049, complete in this genome)
1) IMP => N6-(1,2-Dicarboxyethyl)-AMP. Reaction R01135.
2) N6-(1,2-Dicarboxyethyl)-AMP => AMP. N6-(1,2-Dicarboxyethyl)-AMP <=> Fumarate + AMP (R01083, EC 4.3.2.2). Catalysed by adenylosuccinate lyase: purB.
3) AMP <=> ADP. Reaction R00127 or R00333.
4) ADP <=> ATP. ATP + NDP <=> ADP + Nucleoside triphosphate (R00331, EC 2.7.4.6). Catalysed by nucleoside-diphosphate kinase: ndk (ACJQW4_07560).

Guanine ribonucleotide biosynthesis, IMP => GDP,GTP (module M00050, partly present)
1) IMP => Xanthosine 5'-phosphate. IMP + NAD+ + H2O <=> Xanthosine 5'-phosphate + NADH + H+ (R01130, EC 1.1.1.205). Catalysed by IMP dehydrogenase: guaB (ACJQW4_05855).
2) Xanthosine 5'-phosphate => GMP. ATP + Xanthosine 5'-phosphate + Ammonia <=> AMP + Diphosphate + GMP (R01230, EC 6.3.5.2). Catalysed by GMP synthase (glutamine-hydrolysing): guaA (ACJQW4_04590). Alternatively: ATP + Xanthosine 5'-phosphate + L-Glutamine + H2O <=> AMP + Diphosphate + GMP + L-Glutamate (R01231, EC 6.3.5.2). Catalysed by GMP synthase (glutamine-hydrolysing): guaA.
3) GMP <=> GDP. Reaction R00332.
4) GDP <=> GTP. ATP + GDP <=> ADP + GTP (R00330, EC 2.7.4.6). Catalysed by nucleoside-diphosphate kinase: ndk.

Further reactions
- IMP => Inosine. IMP + H2O <=> Inosine + Orthophosphate (R01126, EC 3.1.3.5). Catalysed by 5'/3'-nucleotidase: surE (ACJQW4_10650).
- AMP => Adenosine. AMP + H2O <=> Adenosine + Orthophosphate (R00183, EC 3.1.3.5). Catalysed by 5'/3'-nucleotidase: surE.
- Allantoate <=> Urea. Allantoate + H2O <=> (S)-Ureidoglycolate + Urea (R02422, EC 3.5.3.4). Catalysed by allantoicase: alc (ACJQW4_09395).
- GMP => Guanosine. GMP + H2O <=> Guanosine + Orthophosphate (R01227, EC 3.1.3.5). Catalysed by 5'/3'-nucleotidase: surE.
- D-Ribose 5-phosphate => 5-Phospho-alpha-D-ribose 1-diphosphate. ATP + D-Ribose 5-phosphate <=> AMP + 5-Phospho-alpha-D-ribose 1-diphosphate (R01049, EC 2.7.6.1). Catalysed by ribose-phosphate pyrophosphokinase: ACJQW4_00960.
- Hypoxanthine => IMP. IMP + Diphosphate <=> Hypoxanthine + 5-Phospho-alpha-D-ribose 1-diphosphate (R01132, EC 2.4.2.8). Catalysed by hypoxanthine phosphoribosyltransferase: hpt (ACJQW4_05225).
- dADP <=> dATP. ATP + dADP <=> ADP + dATP (R01137, EC 2.7.4.6). Catalysed by nucleoside-diphosphate kinase: ndk.
- dAMP <=> Deoxyadenosine. dAMP + H2O <=> Deoxyadenosine + Orthophosphate (R02088, EC 3.1.3.5). Catalysed by 5'/3'-nucleotidase: surE.
- Xanthine => Xanthosine 5'-phosphate. Xanthosine 5'-phosphate + Diphosphate <=> Xanthine + 5-Phospho-alpha-D-ribose 1-diphosphate (R02142, EC 2.4.2.8). Catalysed by hypoxanthine phosphoribosyltransferase: hpt.
- Xanthosine 5'-phosphate => Xanthosine. Xanthosine 5'-phosphate + H2O <=> Xanthosine + Orthophosphate (R02719, EC 3.1.3.5). Catalysed by 5'/3'-nucleotidase: surE.
- Urea => HCO3- + Ammonia. Urea + 2 H2O <=> HCO3- + 2 Ammonia (R13420, EC 3.5.1.5). Catalysed by urease subunit alpha: ureC (ACJQW4_11925); urease subunit gamma: ureA (ACJQW4_11915).
- ATP => AMP. ATP + H2O <=> AMP + Diphosphate (R00087, EC 3.6.1.9). Catalysed by nucleoside triphosphate diphosphatase: mazG (ACJQW4_08075).
- Guanine => GMP. GMP + Diphosphate <=> Guanine + 5-Phospho-alpha-D-ribose 1-diphosphate (R01229, EC 2.4.2.8). Catalysed by hypoxanthine phosphoribosyltransferase: hpt.
- dGDP <=> dGTP. ATP + dGDP <=> ADP + dGTP (R01857, EC 2.7.4.6). Catalysed by nucleoside-diphosphate kinase: ndk.
- dGTP => dGMP. dGTP + H2O <=> dGMP + Diphosphate (R01855, EC 3.6.1.-). Catalysed by XTP/dITP diphosphohydrolase: rdgB (ACJQW4_02830).
- dGMP <=> Deoxyguanosine. dGMP + H2O <=> Deoxyguanosine + Orthophosphate (R01968, EC 3.1.3.5). Catalysed by 5'/3'-nucleotidase: surE.
- N6-Succino-2-amino-2'-deoxyadenylate => dZMP. N6-Succino-2-amino-2'-deoxyadenylate <=> dZMP + Fumarate (R12851, EC 4.3.2.2). Catalysed by adenylosuccinate lyase: purB.
- dZDP => dZTP. dZDP + ATP <=> dZTP + ADP (R12853, EC 2.7.4.6). Catalysed by nucleoside-diphosphate kinase: ndk.
- GTP => GMP. GTP + H2O <=> GMP + Diphosphate (R00426, EC 3.6.1.9). Catalysed by nucleoside triphosphate diphosphatase: mazG.
- GTP => Guanosine 3'-diphosphate 5'-triphosphate. ATP + GTP <=> AMP + Guanosine 3'-diphosphate 5'-triphosphate (R00429, EC 2.7.6.5). Catalysed by GTP pyrophosphokinase: ACJQW4_08070.
- IDP <=> ITP. ATP + IDP <=> ADP + ITP (R00722, EC 2.7.4.6). Catalysed by nucleoside-diphosphate kinase: ndk.
- ITP => IMP. ITP + H2O <=> IMP + Diphosphate (R00720, EC 3.6.1.66). Catalysed by XTP/dITP diphosphohydrolase: rdgB; nucleoside triphosphate diphosphatase: mazG.
- XTP => Xanthosine 5'-phosphate. XTP + H2O <=> Xanthosine 5'-phosphate + Diphosphate (R02720, EC 3.6.1.66). Catalysed by XTP/dITP diphosphohydrolase: rdgB.
- dIDP <=> dITP. ATP + dIDP <=> ADP + dITP (R03530, EC 2.7.4.6). Catalysed by nucleoside-diphosphate kinase: ndk.
- dITP => 2'-Deoxyinosine 5'-phosphate. dITP + H2O <=> 2'-Deoxyinosine 5'-phosphate + Diphosphate (R03531, EC 3.6.1.66). Catalysed by XTP/dITP diphosphohydrolase: rdgB.
- 3'-AMP => Adenosine. 3'-AMP + H2O <=> Adenosine + Orthophosphate (R01562, EC 3.1.3.6). Catalysed by 5'/3'-nucleotidase: surE.
- Guanosine 3'-phosphate => Guanosine. Guanosine 3'-phosphate + H2O <=> Guanosine + Orthophosphate (R02148, EC 3.1.3.6). Catalysed by 5'/3'-nucleotidase: surE.
- Sulfate => Adenylyl sulfate. ATP + Sulfate <=> Diphosphate + Adenylyl sulfate (R00529, EC 2.7.7.4). Catalysed by sulfate adenylyltransferase subunit 1: cysN (ACJQW4_00390); sulfate adenylyltransferase subunit 2: cysD (ACJQW4_00395).

Modules complete in this genome
- De novo purine biosynthesis, PRPP + glutamine => IMP (M00048)
- Adenine ribonucleotide biosynthesis, IMP => ADP,ATP (M00049)
- PRPP biosynthesis, ribose-5P => PRPP (M00005)
